EMBL GEMs Roseivirga echinicomitans KMM 6058: Methionine Metabolism
Organism: Roseivirga echinicomitans KMM 6058
19 reactions and 14 genes.
The model file names no subsystems; reactions are grouped by the subsystem or pathway that their identifiers have in BiGG, VMH, KEGG or MetaCyc, so a group may be only a fragment of its pathway.

- Acetyl-CoA + L-Homoserine ⇌ CoA + O Acetyl L homoserine in the cytosol. Homoserine O trans acetylase (EC 2.3.1.31), encoded by WP_068413960.1 or WP_068416532.1.
- Hydrogen sulfide + O Acetyl L homoserine → Acetate + H+ + L-Homocysteine in the cytosol. O acetylhomoserine  thiol  lyase (EC 2.5.1.49), encoded by WP_068413314.1 or WP_068413960.1.
- S-Adenosyl-L-homocysteine + H2O ⇌ Adenosine + L-Homocysteine in the cytosol. Adenosylhomocysteinase (EC 3.3.1.1), encoded by WP_068414589.1.
- L-Homocysteine + L-Serine → L-Cystathionine + H2O in the cytosol. Cystathionine beta synthase (EC 4.2.1.22), encoded by WP_068410089.1.
- L-Cystathionine + H2O → 2-Oxobutanoate + L-Cysteine + Ammonium in the cytosol. Cystathionine g lyase (EC 4.4.1.1), encoded by WP_068413314.1.
- L-Cysteine + O Acetyl L homoserine → Acetate + L-Cystathionine + H+ in the cytosol. Metb1 (EC 2.5.1.48), encoded by WP_068413314.1 or WP_084362798.1.
- L-Cysteine + O-Succinyl-L-homoserine → L-Cystathionine + H+ + Succinate in the cytosol. O-succinylhomoserine lyase (L-cysteine) (EC 2.5.1.48), encoded by WP_068413314.1 or WP_084362798.1 or (WP_068413314.1 and WP_068413960.1).
- 5-Methyltetrahydrofolate + L-Homocysteine → H+ + L-Methionine + 5,6,7,8-Tetrahydrofolate in the cytosol. Methionine synthase (EC 2.1.1.13), encoded by WP_068418090.1.
- ATP + H2O + L-Methionine → S-Adenosyl-L-methionine + Phosphate + Diphosphate in the cytosol. Methionine adenosyltransferase (EC 2.5.1.6), encoded by WP_068411331.1.
- S-Adenosyl-L-methionine + Cytosine ⇌ S-Adenosyl-L-homocysteine + H+ + 5-Methylcytosine in the cytosol. Cytosine 5 methyltransferase (EC 2.1.1.37), no gene assigned.
- H2O + L-Methionine → 2-Oxobutanoate + Ammonium + Methanethiol in the cytosol. Methionine g lyase (EC 4.4.1.11), encoded by WP_068409784.1 or WP_068413960.1.
- Hydrogen peroxide + L-Methionine → H2O + L-Methionine Sulfoxide in the cytosol. Methionine oxidation (spontaneous), spontaneous (no gene).
- L-Methionine Sulfoxide + Reduced thioredoxin → H2O + L-Methionine + Oxidized thioredoxin in the cytosol. L-methionine-S-oxide reductase (EC 1.8.4.14), encoded by WP_068414549.1 or WP_068417519.1.
- Hydrogen peroxide + L-Methionine → H2O + L-methionine-R-sulfoxide in the cytosol. Methionine oxidation 2 (spontaneous), spontaneous (no gene).
- L-methionine-R-sulfoxide + Reduced thioredoxin → H2O + L-Methionine + Oxidized thioredoxin in the cytosol. L-methionine-R-sulfoxide reductase (EC 1.8.4.14), encoded by WP_068414549.1 or WP_084362884.1 or (WP_068411956.1 and WP_084362884.1) or (WP_068418868.1 and WP_084362884.1).
- 5-Methyltetrahydrofolate + L-Homocysteine → L-Methionine + 5,6,7,8-Tetrahydrofolate in the cytosol. METS (EC 2.1.1.13), encoded by WP_068418090.1.
- L-Homoserine + Succinyl-CoA → CoA + O-Succinyl-L-homoserine in the cytosol. Homoserine O-succinyltransferase (EC 2.3.1.46), no gene assigned.
- Hydrogen sulfide + O-Succinyl-L-homoserine → H+ + L-Homocysteine + Succinate in the cytosol. O-succinylhomoserine lyase (H2S) (EC 2.5.1.48), encoded by WP_068413314.1 or WP_068413960.1 or WP_084362798.1.
- H2O + O-Succinyl-L-homoserine → 2-Oxobutanoate + H+ + Ammonium + Succinate in the cytosol. O succinylhomoserine lyase  elimination   reversible (EC 4.2.99.9), encoded by WP_068413314.1 or WP_084362798.1 or (WP_068413314.1 and WP_068413960.1).

Genes: WP_068414589.1, WP_068413314.1, WP_068413960.1, WP_068410089.1, WP_068416532.1, WP_068411331.1, WP_084362798.1, WP_068409784.1, WP_068418090.1, WP_068414549.1, WP_068417519.1, WP_084362884.1, WP_068411956.1, WP_068418868.1